Organism: Mus musculus (translated from human by orthology)
Evidence: text mining, prediction, high-throughput screens or automatic expansion of pathway diagrams; not curated as such by hand

Text-mined or predicted regulation:
- Transcription factors without a cited paper, each regulates transcription of [this gene product]: Cebpa, Ctcf, Ets1, Foxa1, Gata3, Hnf4a, Runx1, Stat1, Tfap2c [PAZAR, DoRothEA confidence D]; Znf740 [JASPAR, ReMap, DoRothEA confidence C]

Target: Taok1
Identifier: Q5F2E8
Protein name: Serine/threonine-protein kinase TAO1